# Protein export - Shewanella halifaxensis
KEGG pathway shl03060
Organism: Shewanella halifaxensis (Prokaryotes > Bacteria > other Gammaproteobacteria > Shewanella)
Derived from the reference map by orthology, which does not show that the pathway is active here.
Class: Genetic Information Processing > Folding, sorting and degradation

[Genes]
- Shal_4114: preprotein translocase, SecY subunit [K03076]
- Shal_4147: preprotein translocase, SecE subunit [K03073]
- Shal_3150: preprotein translocase, SecG subunit [K03075]
- Shal_1556: protein-export membrane protein SecD [K03072]
- Shal_3158: protein-export membrane protein SecD [K03072]
- Shal_3157: protein-export membrane protein SecF [K03074]
- Shal_1557: protein-export membrane protein SecF [K03074]
- Shal_1555: preprotein translocase, YajC subunit [K03210]
- Shal_2701: 60 kDa inner membrane insertion protein [K03217]
- Shal_4311: 60 kDa inner membrane insertion protein [K03217]
- Shal_0463: preprotein translocase, SecA subunit [K03070; EC 7.4.2.8]
- Shal_0045: protein-export protein SecB [K03071]
- Shal_1096: signal recognition particle protein [K03106; EC 3.6.5.4]
- ffs (Shal_R0103): SRP RNA; RNA component of signal recognition particle [K01983]
- Shal_0287: signal recognition particle-docking protein FtsY [K03110]
- Shal_3882: twin-arginine translocation protein, TatA/E family subunit [K03116]
- Shal_3883: twin-arginine translocation protein, TatB subunit [K03117]
- Shal_3884: Sec-independent protein translocase, TatC subunit [K03118]
- Shal_4184: signal peptidase I [K03100; EC 3.4.21.89]
- Shal_1082: signal peptidase I [K03100; EC 3.4.21.89]
- Shal_1132: lipoprotein signal peptidase [K03101; EC 3.4.23.36]
